Organism: Hortaea werneckii EXF-2000. Proteins placed by automatic annotation (unreviewed entries).

Sub-pathway: malonyl-CoA from acetyl-CoA
Step 1 of 1: biotin carboxylase (EC 6.3.4.14); acetyl-CoA carboxylase (EC 6.4.1.2). Genes: BTJ68_14883 (A0A1Z5SP64), BTJ68_04487 (A0A1Z5TNI0)
  N(6)-biotinyl-L-lysyl-[protein] + hydrogencarbonate + ATP = N(6)-carboxybiotinyl-L-lysyl-[protein] + ADP + phosphate + H(+) [RHEA:13501]
  hydrogencarbonate + acetyl-CoA + ATP = malonyl-CoA + ADP + phosphate + H(+) [RHEA:11308]

Pathway: malonyl-CoA biosynthesis (lipid metabolism) in Hortaea werneckii EXF-2000.
